Organism: Mus musculus
Source: Rat Genome Database disease ontology annotations
Evidence codes: ISO sequence orthology

Genes annotated directly (1):
- Tubb4b (tubulin, beta 4B class IVB): ISO from OMIM; ISO from ClinVar PMID:25741868

Disease: Leber congenital amaurosis with early-onset deafness
A sensory system disease characterized by early-onset and severe photoreceptor and cochlear cell loss that has material basis in heterozygous mutation in the TUBB4B gene on chromosome 9q34.3.
Identifier: DOID:0112240
Synonyms: LCAEOD; TUBB4B-related condition; TUBB4B-RELATED DISORDERS
Parent terms: is a autosomal dominant disease; is a Leber congenital amaurosis
